Glycolysis in Pseudomonas protegens Pf-5

Class: Carbohydrate degradation. Proteins placed by automatic annotation (unreviewed entries).

Sub-pathway: D-glyceraldehyde 3-phosphate and glycerone phosphate from D-glucose
Step 4 of 4: fructose-bisphosphate aldolase (EC 4.1.2.13). Genes: fba (PFL_5781, Q4K4J4)
  beta-D-fructose 1,6-bisphosphate = D-glyceraldehyde 3-phosphate + dihydroxyacetone phosphate [RHEA:14729]

Sub-pathway: pyruvate from D-glyceraldehyde 3-phosphate
Step 5 of 5: pyruvate kinase (EC 2.7.1.40). Genes: pyk_2 (PFL_4797, Q4K7A5), pyk_1 (PFL_1697, Q4KG10)
  pyruvate + ATP = phosphoenolpyruvate + ADP + H(+) [RHEA:18157]
